Gut microbiome atlas model msp_1037: Terpenoid backbone biosynthesis
Organism: unclassified Clostridiales 2 (metagenomic species pangenome msp_1037)
17 reactions.
The model file names no subsystems; reactions are grouped by the subsystem or pathway that their identifiers have in BiGG, VMH, KEGG or MetaCyc, so a group may be only a fragment of its pathway.

reaction | equation | compartment | EC | gene rule | PMID
(R)-Mevalonate:NAD+ oxidoreductase (CoA-acetylating) | 2 NAD + CoA + Mevalonic acid <-> 2 NADH + 2 H+ + HMG-CoA | cytosol | 1.1.1.88 | - | -
ATP:(R)-mevalonate 5-phosphotransferase | ATP + Mevalonic acid -> ADP + 5-phosphomevalonate | cytosol | 2.7.1.36 | - | -
ATP:(R)-5-phosphomevalonate phosphotransferase | ATP + 5-phosphomevalonate <-> ADP + 5-diphosphomevalonate | cytosol | 2.7.4.2 | - | -
ATP:(R)-5-diphosphomevalonate carboxy-lyase (dehydrating) | ATP + 5-diphosphomevalonate -> ADP + Phosphate + CO2 + Isopentenyldiphosphate | cytosol | 4.1.1.33 | - | -
Isopentenyl-diphosphate delta3-delta2-isomerase | Isopentenyldiphosphate <-> DMAPP | cytosol | 5.3.3.2 | - | -
Dimethylallyl-diphosphate:isopentenyl-diphosphate | Isopentenyldiphosphate + DMAPP -> PPi + Geranyldiphosphate | cytosol | 2.5.1.1, 2.5.1.10, 2.5.1.29 | - | -
Geranyl-diphosphate:isopentenyl-diphosphate geranyltrans-transferase | Isopentenyldiphosphate + Geranyldiphosphate -> PPi + Farnesyldiphosphate | cytosol | 2.5.1.1, 2.5.1.10, 2.5.1.29 | - | -
trans,trans-Farnesyl-diphosphate:isopentenyl-diphosphate | Isopentenyldiphosphate + Farnesyldiphosphate -> PPi + Geranylgeranyl diphosphate | cytosol | 2.5.1.29 | - | -
rxn01487 | 3 NADPH + 3 H+ + Geranylgeranyl diphosphate -> 3 NADP + Phytyl diphosphate | cytosol | 1.3.1.83 | - | -
Hexaprenyl-pyrophosphate-synthase | 3 Isopentenyldiphosphate + Farnesyldiphosphate -> 3 PPi + all-trans-Hexaprenyl diphosphate | cytosol | 2.5.1.83 | - | -
di-trans,poly-cis-Decaprenyl-diphosphate:isopentenyl-diphosphate | 7 Isopentenyldiphosphate + trans,trans,cis-Geranylgeranyl diphosphate -> 7 PPi + Bactoprenyl diphosphate | cytosol | 2.5.1.31 | - | -
CTP: 2-C-Methyl-D-erythritol 4-phosphate cytidylyltransferase | CTP + 2-C-methyl-D-erythritol4-phosphate <-> PPi + 4--cytidine5-diphospho-2-C-methyl-D-erythritol | cytosol | 2.7.7.60 | - | -
ATP: 4-(Cytidine 5'-diphospho)-2-C-methyl-D-erythritol | ATP + 4--cytidine5-diphospho-2-C-methyl-D-erythritol <-> ADP + 2-phospho-4--cytidine5-diphospho-2-C-methyl-D-erythritol | cytosol | 2.7.1.148 | - | -
2-Phospho-4-(cytidine 5'-diphospho)-2-C-methyl-D-erythritol | CMP + 2-C-methyl-D-erythritol2-4-cyclodiphosphate -> 2-phospho-4--cytidine5-diphospho-2-C-methyl-D-erythritol | cytosol | 4.6.1.12 | - | -
(E)-4-hydroxy-3-methylbut-2-en-1-yl-diphosphate:oxidized ferredoxinoxidoreductase (hydrating) | 2-C-methyl-D-erythritol2-4-cyclodiphosphate + 2 Reducedferredoxin <-> H2O + 1-Hydroxy-2-methyl-2-butenyl 4-diphosphate + 2 Oxidizedferredoxin | cytosol | 1.17.7.1 | - | -
isopentenyl-diphosphate:NAD(P)+ oxidoreductase | NADPH + H+ + 1-Hydroxy-2-methyl-2-butenyl 4-diphosphate -> H2O + NADP + Isopentenyldiphosphate | cytosol | 1.17.1.2 | - | -
1-hydroxy-2-methyl-2-(E)-butenyl 4-diphosphate reductase (dmpp) | NADH + H+ + 1-Hydroxy-2-methyl-2-butenyl 4-diphosphate -> H2O + NAD + DMAPP | cytosol | 1.17.1.2 | - | -